One subsystem of EMBL GEMs Nocardia arizonensis W9405, a genome-scale metabolic model of Nocardia arizonensis W9405: 17 reactions and 12 genes.
The model file names no subsystems; reactions are grouped by the subsystem or pathway that their identifiers have in BiGG, VMH, KEGG or MetaCyc, so a group may be only a fragment of its pathway.

reaction | equation | compartment | EC | gene rule | PMID
Glycolaldehyde dehydrogenase | Glycolaldehyde + H2O + NAD+ => Glycolate + 2 H+ + NADH | cytosol | 1.2.1.21 | WP_054815402.1 | -
2-amino-4-hydroxy-6-hydroxymethyldihydropteridine diphosphokinase | ATP + 2 Amino 4 hydroxy 6 hydroxymethyl 7 8 dihydropteridine => AMP + H+ + 2 Amino 4 hydroxy 6 hydroxymethyl 7 8 dihydropteridine diphosphate | cytosol | - | WP_054816726.1 | -
Dihydropteroate synthase | 4-Aminobenzoate + 2 Amino 4 hydroxy 6 hydroxymethyl 7 8 dihydropteridine diphosphate => Dihydropteroate + Diphosphate | cytosol | 2.5.1.15 | WP_054816348.1 or WP_054816728.1 | -
Dihydrofolate reductase | 7,8-Dihydrofolate + NADP+ <=> NADPH + Folate | cytosol | - | - | -
Folate reductase | NADPH + Folate => 7,8-Dihydrofolate + NADP+ | cytosol | 1.5.1.3 | WP_054816114.1 | -
Aminomethyltransferase | 5-Formyltetrahydrofolate + H+ => H2O + 5,10-Methenyltetrahydrofolate | cytosol | 2.1.2.10 | WP_054813267.1 | -
Methenyltetrahydrofolate cyclohydrolase | H2O + 5,10-Methenyltetrahydrofolate <=> 10-Formyltetrahydrofolate + H+ | cytosol | 3.5.4.9 | WP_054813045.1 or WP_054813051.1 | -
Formyltetrahydrofolate deformylase | 10-Formyltetrahydrofolate + H2O => Formate + H+ + 5,6,7,8-Tetrahydrofolate | cytosol | 3.5.1.10 | WP_054815929.1 | -
Formate-tetrahydrofolate ligase | ATP + Formate + 5,6,7,8-Tetrahydrofolate => 10-Formyltetrahydrofolate + ADP + Phosphate | cytosol | 6.3.4.3 | WP_054813045.1 | -
Glycine Cleavage System | Glycine + NAD+ + 5,6,7,8-Tetrahydrofolate => CO2 + 5,10-Methylenetetrahydrofolate + NADH + Ammonium | cytosol | 2.1.2.10 | WP_054813950.1 | -
Methylenetetrahydrofolate dehydrogenase (NADP) | 5,10-Methylenetetrahydrofolate + NADP+ <=> 5,10-Methenyltetrahydrofolate + NADPH | cytosol | 1.5.1.5 | WP_054813045.1 | -
Tetrahydrofolate aminomethyltransferase | H2O + 5,10-Methenyltetrahydrofolate => 5-Formyltetrahydrofolate + H+ | cytosol | 2.1.2.10 | - | -
5 formethyltetrahydrofolate cyclo ligase | 5-Formyltetrahydrofolate + ATP => ADP + 5,10-Methenyltetrahydrofolate + Phosphate | cytosol | 6.3.3.2 | WP_063125228.1 | -
Methylenetetrahydrofolate dehydrogenase  NAD | 5,10-Methylenetetrahydrofolate + NAD+ => 5,10-Methenyltetrahydrofolate + NADH | cytosol | 1.5.1.15 | WP_054813045.1 | -
5,10-methylenetetrahydrofolate reductase (NADH) | 2 H+ + 5,10-Methylenetetrahydrofolate + NADH => 5-Methyltetrahydrofolate + NAD+ | cytosol | 1.5.1.20 | WP_082393010.1 | -
5,10-methylenetetrahydrofolate reductase (NADH) | H+ + 5,10-Methylenetetrahydrofolate + NADH => 5-Methyltetrahydrofolate + NAD+ | cytosol | 1.5.1.20 | WP_082393010.1 | -
5 10 methylenetetrahydrofolatereductase  NADPH | 2 H+ + 5,10-Methylenetetrahydrofolate + NADPH => 5-Methyltetrahydrofolate + NADP+ | cytosol | 1.5.1.20 | WP_082393010.1 | -

Genes: WP_054816348.1, WP_054816728.1, WP_054816114.1, WP_054813267.1, WP_063125228.1, WP_054815929.1, WP_054813045.1, WP_054815402.1, WP_054813950.1, WP_054816726.1, WP_054813051.1, WP_082393010.1

Subsystem: Folate Metabolism